ecModel (Yeast-Species-GEMs, ec_Lachancea_fermentati_GEM): Fatty acid elongation
Organism: Lachancea fermentati
35 reactions and 5 genes.

1. enoyl-ACP reductase (butanoyl-ACP), EC 1.3.1.104
   H+ + NADPH + trans-but-2-enoyl-ACP → NADP(+) + butanoyl-ACP  (mitochondrion)
   Genes: ETR1 [A0A1G4MCS3_LACFM]

2. enoyl-ACP reductase (hexanoyl-ACP), EC 1.3.1.104
   H+ + NADPH + trans-hex-2-enoyl-ACP → NADP(+) + hexanoyl-ACP  (mitochondrion)
   Genes: ETR1 [A0A1G4MCS3_LACFM]

3. enoyl-ACP reductase (octanoyl-ACP), EC 1.3.1.104
   H+ + NADPH + trans-oct-2-enoyl-ACP → NADP(+) + octanoyl-ACP  (mitochondrion)
   Genes: ETR1 [A0A1G4MCS3_LACFM]

4. trans-2-enoyl-CoA reductase (n-C14:0CoA), EC 1.3.1.93
   H+ + NADPH + trans-tetradec-2-enoyl-CoA → myristoyl-CoA + NADP(+)  (endoplasmic reticulum membrane)
   Genes: TSC13 [A0A1G4MFP8_LACFM]

5. trans-2-enoyl-CoA reductase (n-C16:0CoA), EC 1.3.1.93
   H+ + NADPH + trans-hexadec-2-enoyl-CoA → palmitoyl-CoA + NADP(+)  (endoplasmic reticulum membrane)
   Genes: TSC13 [A0A1G4MFP8_LACFM]

6. elongase II (3-oxooctadecanoyl-CoA) (No1)
   malonyl-CoA [endoplasmic reticulum membrane] + H+ [endoplasmic reticulum membrane] + palmitoyl-CoA [endoplasmic reticulum membrane] + 0.00010288 prot_A0A1G4MHC4 [cytoplasm] → CO2 [endoplasmic reticulum membrane] + CoA [endoplasmic reticulum membrane] + 3-oxooctadecanoyl-CoA [endoplasmic reticulum membrane]
   Genes: ELO2 [A0A1G4MHC4_LACFM]

7. trans-2-enoyl-CoA reductase (n-C18:0CoA), EC 1.3.1.93
   H+ + NADPH + trans-octadec-2-enoyl-CoA → stearoyl-CoA + NADP(+)  (endoplasmic reticulum membrane)
   Genes: TSC13 [A0A1G4MFP8_LACFM]

8. elongase II or III (3-oxoicosanoyl-CoA) (arm)
   malonyl-CoA + H+ + stearoyl-CoA → pmet_r_2157  (endoplasmic reticulum membrane)
   Genes: ELO2 [A0A1G4MHC4_LACFM] or ELO3 [A0A1G4MDB4_LACFM]

9. elongase II or III (3-oxoicosanoyl-CoA) (No1)
   0.00010288 prot_A0A1G4MHC4 [cytoplasm] + pmet_r_2157 [endoplasmic reticulum membrane] → CO2 [endoplasmic reticulum membrane] + CoA [endoplasmic reticulum membrane] + 3-oxoicosanoyl-CoA [endoplasmic reticulum membrane]
   Genes: ELO2 [A0A1G4MHC4_LACFM]

10. elongase II or III (3-oxoicosanoyl-CoA) (No2)
   pmet_r_2157 [endoplasmic reticulum membrane] + 0.00010288 prot_A0A1G4MDB4 [cytoplasm] → CO2 [endoplasmic reticulum membrane] + CoA [endoplasmic reticulum membrane] + 3-oxoicosanoyl-CoA [endoplasmic reticulum membrane]
   Genes: ELO3 [A0A1G4MDB4_LACFM]

11. trans-2-enoyl-CoA reductase (n-C20:0CoA), EC 1.3.1.93
   H+ + NADPH + trans-icos-2-enoyl-CoA → icosanoyl-CoA + NADP(+)  (endoplasmic reticulum membrane)
   Genes: TSC13 [A0A1G4MFP8_LACFM]

12. elongase II or III (3-oxodocosanoyl-CoA) (arm)
   malonyl-CoA + H+ + icosanoyl-CoA → pmet_r_2158  (endoplasmic reticulum membrane)
   Genes: ELO2 [A0A1G4MHC4_LACFM] or ELO3 [A0A1G4MDB4_LACFM]

13. elongase II or III (3-oxodocosanoyl-CoA) (No1)
   0.00010288 prot_A0A1G4MHC4 [cytoplasm] + pmet_r_2158 [endoplasmic reticulum membrane] → CO2 [endoplasmic reticulum membrane] + CoA [endoplasmic reticulum membrane] + 3-oxodocosanoyl-CoA [endoplasmic reticulum membrane]
   Genes: ELO2 [A0A1G4MHC4_LACFM]

14. elongase II or III (3-oxodocosanoyl-CoA) (No2)
   0.00010288 prot_A0A1G4MDB4 [cytoplasm] + pmet_r_2158 [endoplasmic reticulum membrane] → CO2 [endoplasmic reticulum membrane] + CoA [endoplasmic reticulum membrane] + 3-oxodocosanoyl-CoA [endoplasmic reticulum membrane]
   Genes: ELO3 [A0A1G4MDB4_LACFM]

15. trans-2-enoyl-CoA reductase (n-C22:0CoA), EC 1.3.1.93
   H+ + NADPH + trans-docos-2-enoyl-CoA → docosanoyl-CoA + NADP(+)  (endoplasmic reticulum membrane)
   Genes: TSC13 [A0A1G4MFP8_LACFM]

16. elongase II or III (3-oxotetracosanoyl-CoA) (arm)
   malonyl-CoA + H+ + docosanoyl-CoA → pmet_r_2159  (endoplasmic reticulum membrane)
   Genes: ELO2 [A0A1G4MHC4_LACFM] or ELO3 [A0A1G4MDB4_LACFM]

17. elongase II or III (3-oxotetracosanoyl-CoA) (No1)
   0.00010288 prot_A0A1G4MHC4 [cytoplasm] + pmet_r_2159 [endoplasmic reticulum membrane] → CO2 [endoplasmic reticulum membrane] + CoA [endoplasmic reticulum membrane] + 3-oxotetracosanoyl-CoA [endoplasmic reticulum membrane]
   Genes: ELO2 [A0A1G4MHC4_LACFM]

18. elongase II or III (3-oxotetracosanoyl-CoA) (No2)
   0.00010288 prot_A0A1G4MDB4 [cytoplasm] + pmet_r_2159 [endoplasmic reticulum membrane] → CO2 [endoplasmic reticulum membrane] + CoA [endoplasmic reticulum membrane] + 3-oxotetracosanoyl-CoA [endoplasmic reticulum membrane]
   Genes: ELO3 [A0A1G4MDB4_LACFM]

19. trans-2-enoyl-CoA reductase (n-C24:0CoA), EC 1.3.1.93
   H+ + NADPH + trans-tetracos-2-enoyl-CoA → tetracosanoyl-CoA + NADP(+)  (endoplasmic reticulum membrane)
   Genes: TSC13 [A0A1G4MFP8_LACFM]

20. elongase III (3-oxohexacosanoyl-CoA) (No1)
   malonyl-CoA [endoplasmic reticulum membrane] + H+ [endoplasmic reticulum membrane] + tetracosanoyl-CoA [endoplasmic reticulum membrane] + 0.00010288 prot_A0A1G4MDB4 [cytoplasm] → CO2 [endoplasmic reticulum membrane] + CoA [endoplasmic reticulum membrane] + 3-oxohexacosanoyl-CoA [endoplasmic reticulum membrane]
   Genes: ELO3 [A0A1G4MDB4_LACFM]

21. trans-2-enoyl-CoA reductase (n-C26:0CoA), EC 1.3.1.93
   H+ + NADPH + trans-hexacos-2-enoyl-CoA → NADP(+) + hexacosanoyl-CoA  (endoplasmic reticulum membrane)
   Genes: TSC13 [A0A1G4MFP8_LACFM]

22. B-hydroxyacyl-CoA dehydratase (trans-tetradec-2-enoyl-CoA) (No1)
   (S)-3-hydroxytetradecanoyl-CoA [endoplasmic reticulum membrane] + 1.382e-10 prot_A0A1G4MA97 [cytoplasm] → H2O [endoplasmic reticulum membrane] + trans-tetradec-2-enoyl-CoA [endoplasmic reticulum membrane]
   Genes: PHS1 [A0A1G4MA97_LACFM]

23. B-hydroxyacyl-CoA dehydratase (trans-tetradec-2-enoyl-CoA) (reversible) (No1)
   H2O [endoplasmic reticulum membrane] + trans-tetradec-2-enoyl-CoA [endoplasmic reticulum membrane] + 1.382e-10 prot_A0A1G4MA97 [cytoplasm] → (S)-3-hydroxytetradecanoyl-CoA [endoplasmic reticulum membrane]
   Genes: PHS1 [A0A1G4MA97_LACFM]

24. B-hydroxyacyl-CoA dehydratase (trans-hexadec-2-enoyl-CoA) (No1)
   (S)-3-hydroxypalmitoyl-CoA [endoplasmic reticulum membrane] + 1.382e-10 prot_A0A1G4MA97 [cytoplasm] → H2O [endoplasmic reticulum membrane] + trans-hexadec-2-enoyl-CoA [endoplasmic reticulum membrane]
   Genes: PHS1 [A0A1G4MA97_LACFM]

25. B-hydroxyacyl-CoA dehydratase (trans-hexadec-2-enoyl-CoA) (reversible) (No1)
   H2O [endoplasmic reticulum membrane] + trans-hexadec-2-enoyl-CoA [endoplasmic reticulum membrane] + 1.382e-10 prot_A0A1G4MA97 [cytoplasm] → (S)-3-hydroxypalmitoyl-CoA [endoplasmic reticulum membrane]
   Genes: PHS1 [A0A1G4MA97_LACFM]

26. B-hydroxyacyl-CoA dehydratase (trans-octadec-2-enoyl-CoA) (No1)
   3-hydroxyoctadecanoyl-CoA [endoplasmic reticulum membrane] + 1.382e-10 prot_A0A1G4MA97 [cytoplasm] → H2O [endoplasmic reticulum membrane] + trans-octadec-2-enoyl-CoA [endoplasmic reticulum membrane]
   Genes: PHS1 [A0A1G4MA97_LACFM]

27. B-hydroxyacyl-CoA dehydratase (trans-octadec-2-enoyl-CoA) (reversible) (No1)
   H2O [endoplasmic reticulum membrane] + trans-octadec-2-enoyl-CoA [endoplasmic reticulum membrane] + 1.382e-10 prot_A0A1G4MA97 [cytoplasm] → 3-hydroxyoctadecanoyl-CoA [endoplasmic reticulum membrane]
   Genes: PHS1 [A0A1G4MA97_LACFM]

28. B-hydroxyacyl-CoA dehydratase (trans-icos-2-enoyl-CoA) (No1)
   3-hydroxyicosanoyl-CoA [endoplasmic reticulum membrane] + 1.382e-10 prot_A0A1G4MA97 [cytoplasm] → H2O [endoplasmic reticulum membrane] + trans-icos-2-enoyl-CoA [endoplasmic reticulum membrane]
   Genes: PHS1 [A0A1G4MA97_LACFM]

29. B-hydroxyacyl-CoA dehydratase (trans-icos-2-enoyl-CoA) (reversible) (No1)
   H2O [endoplasmic reticulum membrane] + trans-icos-2-enoyl-CoA [endoplasmic reticulum membrane] + 1.382e-10 prot_A0A1G4MA97 [cytoplasm] → 3-hydroxyicosanoyl-CoA [endoplasmic reticulum membrane]
   Genes: PHS1 [A0A1G4MA97_LACFM]

30. B-hydroxyacyl-CoA dehydratase (trans-docos-2-enoyl-CoA) (No1)
   3-hydroxydocosanoyl-CoA [endoplasmic reticulum membrane] + 1.382e-10 prot_A0A1G4MA97 [cytoplasm] → H2O [endoplasmic reticulum membrane] + trans-docos-2-enoyl-CoA [endoplasmic reticulum membrane]
   Genes: PHS1 [A0A1G4MA97_LACFM]

31. B-hydroxyacyl-CoA dehydratase (trans-docos-2-enoyl-CoA) (reversible) (No1)
   H2O [endoplasmic reticulum membrane] + trans-docos-2-enoyl-CoA [endoplasmic reticulum membrane] + 1.382e-10 prot_A0A1G4MA97 [cytoplasm] → 3-hydroxydocosanoyl-CoA [endoplasmic reticulum membrane]
   Genes: PHS1 [A0A1G4MA97_LACFM]

32. B-hydroxyacyl-CoA dehydratase (trans-tetracos-2-enoyl-CoA) (No1)
   3-hydroxytetracosanoyl-CoA [endoplasmic reticulum membrane] + 1.382e-10 prot_A0A1G4MA97 [cytoplasm] → H2O [endoplasmic reticulum membrane] + trans-tetracos-2-enoyl-CoA [endoplasmic reticulum membrane]
   Genes: PHS1 [A0A1G4MA97_LACFM]

33. B-hydroxyacyl-CoA dehydratase (trans-tetracos-2-enoyl-CoA) (reversible) (No1)
   H2O [endoplasmic reticulum membrane] + trans-tetracos-2-enoyl-CoA [endoplasmic reticulum membrane] + 1.382e-10 prot_A0A1G4MA97 [cytoplasm] → 3-hydroxytetracosanoyl-CoA [endoplasmic reticulum membrane]
   Genes: PHS1 [A0A1G4MA97_LACFM]

34. B-hydroxyacyl-CoA dehydratase (trans-hexacos-2-enoyl-CoA) (No1)
   (S)-3-hydroxyhexacosanoyl-CoA [endoplasmic reticulum membrane] + 1.382e-10 prot_A0A1G4MA97 [cytoplasm] → H2O [endoplasmic reticulum membrane] + trans-hexacos-2-enoyl-CoA [endoplasmic reticulum membrane]
   Genes: PHS1 [A0A1G4MA97_LACFM]

35. B-hydroxyacyl-CoA dehydratase (trans-hexacos-2-enoyl-CoA) (reversible) (No1)
   H2O [endoplasmic reticulum membrane] + trans-hexacos-2-enoyl-CoA [endoplasmic reticulum membrane] + 1.382e-10 prot_A0A1G4MA97 [cytoplasm] → (S)-3-hydroxyhexacosanoyl-CoA [endoplasmic reticulum membrane]
   Genes: PHS1 [A0A1G4MA97_LACFM]